A KEGG organism pathway
Organism: Sutterella wadsworthensis (Prokaryotes > Bacteria > Betaproteobacteria > Sutterella)
Genes are placed on KEGG's reference pathway by orthology. The organism may not use every step.

Interactions and regulation (reference wiring, genes placed by orthology)
  Sulfate/Thiosulfate is linked to the complex of cysA + cysW + cysT + cysP (relation type not given).
  Orthophosphate is linked to the complex of pstB + pstA + pstC + I6J16_00515 [pstS] (relation type not given).
  L-Glutamine is linked to the complex of I6J16_01115 [glnP] + I6J16_04310 [glnH] group (I6J16_04310 [glnH], I6J16_04315 [glnH], I6J16_04655 [glnH], I6J16_01120 [glnH], I6J16_02665 [glnH]) (relation type not given).
  Alkanesulfonate is linked to the complex of I6J16_01165 [ssuB] + I6J16_01160 [ssuC] + I6J16_01080 [ssuA] (relation type not given).
  L-Glutamate/L-Aspartate is linked to the complex of I6J16_11195 [gltL] + I6J16_11205 [gltJ] + I6J16_11200 [gltK] + I6J16_11210 [gltI] (relation type not given).
  Fe3+ is linked to the complex of I6J16_03400 [afuC]/I6J16_01875 [afuC]/I6J16_02610 [afuC] + I6J16_02615 [afuB]/I6J16_03395 [afuB]/I6J16_01885 [afuB] + I6J16_03390 [afuA] group (I6J16_03390 [afuA], I6J16_01880 [afuA], I6J16_02615 [afuB], I6J16_02620 [afuA]) (relation type not given).
  Molybdate is linked to the complex of modC/I6J16_06625 [modC] + modB/I6J16_06635 [modB] + modA (relation type not given).
  L-Cystine is linked to the complex of I6J16_04630 [tcyC] + I6J16_04625 [tcyB] + I6J16_04620 [tcyA]/I6J16_07540 [tcyA] (relation type not given).
  L-Amino acid is linked to the complex of I6J16_10775 [aapM] + I6J16_10770 [aapQ] + I6J16_10765 [aapJ] (relation type not given).
  Lipoprotein is linked to the complex of I6J16_00130 [lolD] + I6J16_00125 [lolC_E_F] (relation type not given).
  Lipopolysaccharide is linked to the complex of lptB + lptG + lptF (relation type not given).
  Heme is linked to the complex of ccmA + ccmB + ccsA (relation type not given).
  Maltose/Maltodextrin is linked to I6J16_06450 [msmX]/I6J16_01745 [msmX] (relation type not given).
  Galactose oligosaccharide/Cyclomaltodextrin/Maltodextrin is linked to I6J16_06450 [msmX]/I6J16_01745 [msmX] (relation type not given).
  Melibiose/Raffinose/Isomaltotriose is linked to I6J16_06450 [msmX]/I6J16_01745 [msmX] (relation type not given).
  Mannitol/D-Sorbitol is linked to I6J16_06450 [msmX]/I6J16_01745 [msmX] (relation type not given).
  D-Methionine is linked to the complex of I6J16_05505 [metN]/I6J16_11620 [metN] + I6J16_05500 [metI]/I6J16_11615 [metI] + I6J16_03990 [metQ] group (I6J16_03990 [metQ], I6J16_05480 [metQ], I6J16_05515 [metQ], I6J16_05690 [metQ], I6J16_06740 [metQ]) (relation type not given).
  Sucrose/Maltose/alpha,alpha-Trehalose is linked to I6J16_06450 [msmX]/I6J16_01745 [msmX] (relation type not given).
  Glutathione is linked to the complex of I6J16_02870 [gsiA] + gsiD + gsiC + gsiB group (gsiB, I6J16_03805 [gsiB], I6J16_04090 [gsiB], I6J16_05915 [gsiB], I6J16_08100 [gsiB], I6J16_00850 [gsiB]) (relation type not given).
  Nickel(2+) is linked to the complex of I6J16_04560 [nikE] + I6J16_04555 [nikD] + I6J16_04550 [nikC] + I6J16_04545 [nikB] + nikA (relation type not given).
  Cellobiose is linked to I6J16_06450 [msmX]/I6J16_01745 [msmX] (relation type not given).
  alpha-1,5-L-Arabinobiose/alpha-1,5-L-Arabinotriose/alpha-1,5-L-Arabinotetraose is linked to I6J16_06450 [msmX]/I6J16_01745 [msmX] (relation type not given).
  Chitobiose is linked to I6J16_06450 [msmX]/I6J16_01745 [msmX] (relation type not given).
  Phospholipid is linked to the complex of I6J16_09865 [mlaF] + mlaE + I6J16_09845 [mlaC] + mlaD + I6J16_09840 [mlaB] (relation type not given).
  Fe(III)hydroxamate is linked to the complex of I6J16_01775 [fhuD] + fhuB + I6J16_01780 [fhuC] (relation type not given).
  D-Glucose/D-Mannose is linked to I6J16_06450 [msmX]/I6J16_01745 [msmX] (relation type not given).
  Adenosine/Inosine/Uridine is linked to the complex of I6J16_01830 [bmpA]/I6J16_01835 [bmpA] + I6J16_01840 [nupC] + I6J16_01850 [nupA] + I6J16_01845 [nupB] (relation type not given).
  Zinc cation is linked to the complex of I6J16_06750 [znuC] + I6J16_06755 [znuB] + I6J16_06745 [znuA] (relation type not given).
  Cobalt ion is linked to the complex of I6J16_03675 [cbiQ] + cbiM + I6J16_03680 [cbiO] (relation type not given).
  Nickel is linked to the complex of I6J16_03675 [cbiQ] + cbiM + I6J16_03680 [cbiO] + I6J16_00615 [cbiK]/I6J16_03660 [cbiK] (relation type not given).
  Biotin is linked to I6J16_02135 [ecfT] (relation type not given).

Genes
  cysP (I6J16_05305): thiosulfate ABC transporter substrate-binding protein CysP [K02048]
  cysT (I6J16_05300): sulfate/thiosulfate ABC transporter permease CysT [K02046]
  cysW (I6J16_05295): sulfate ABC transporter permease subunit CysW [K02047]
  cysA (I6J16_05290): sulfate ABC transporter ATP-binding protein [K02045; EC 7.3.2.3]
  I6J16_01080: NrtA/SsuA/CpmA family ABC transporter substrate-binding protein [K15553]
  I6J16_01160: ABC transporter permease [K15554]
  I6J16_01165: ABC transporter ATP-binding protein [K15555; EC 7.6.2.14]
  modA (I6J16_06630): molybdate ABC transporter substrate-binding protein [K02020]
  I6J16_06635: ABC transporter permease subunit [K02018]
  modB (I6J16_11895): molybdate ABC transporter permease subunit [K02018]
  I6J16_06625: ATP-binding cassette domain-containing protein [K02017; EC 7.3.2.5]
  modC (I6J16_11900): molybdenum ABC transporter ATP-binding protein [K02017; EC 7.3.2.5]
  I6J16_03390: ABC transporter substrate-binding protein [K02012]
  I6J16_01880: extracellular solute-binding protein [K02012]
  I6J16_02615: ABC transporter permease subunit [K02011, K02012]
  I6J16_02620: ABC transporter substrate-binding protein [K02012]
  I6J16_03395: iron ABC transporter permease [K02011]
  I6J16_01885: iron ABC transporter permease [K02011]
  I6J16_03400: ABC transporter ATP-binding protein [K02010; EC 7.2.2.7]
  I6J16_01875: ABC transporter ATP-binding protein [K02010; EC 7.2.2.7]
  I6J16_02610: ABC transporter ATP-binding protein [K02010; EC 7.2.2.7]
  I6J16_06450: ABC transporter ATP-binding protein [K10112; EC 7.5.2.-]
  I6J16_01745: ABC transporter ATP-binding protein [K10112; EC 7.5.2.-]
  I6J16_09845: ABC transporter substrate-binding protein [K07323]
  mlaD (I6J16_09855): outer membrane lipid asymmetry maintenance protein MlaD [K02067]
  mlaE (I6J16_09860): lipid asymmetry maintenance ABC transporter permease subunit MlaE [K02066]
  I6J16_09840: STAS domain-containing protein [K07122]
  I6J16_09865: ABC transporter ATP-binding protein [K02065]
  I6J16_01830: BMP family ABC transporter substrate-binding protein [K07335]
  I6J16_01835: BMP family ABC transporter substrate-binding protein [K07335]
  I6J16_01845: ABC transporter permease [K23535]
  I6J16_01840: ABC transporter permease [K23536]
  I6J16_01850: ABC transporter ATP-binding protein [K23537]
  I6J16_00515: phosphate ABC transporter substrate-binding protein [K02040]
  pstC (I6J16_00520): phosphate ABC transporter permease subunit PstC [K02037]
  pstA (I6J16_00525): phosphate ABC transporter permease PstA [K02038]
  pstB (I6J16_00530): phosphate ABC transporter ATP-binding protein PstB [K02036; EC 7.3.2.1]
  I6J16_04310: basic amino acid ABC transporter substrate-binding protein [K10036]
  I6J16_04315: basic amino acid ABC transporter substrate-binding protein [K10036]
  I6J16_04655: basic amino acid ABC transporter substrate-binding protein [K10036]
  I6J16_01120: basic amino acid ABC transporter substrate-binding protein [K10036]
  I6J16_02665: basic amino acid ABC transporter substrate-binding protein [K10036]
  I6J16_01115: amino acid ABC transporter permease [K10037]
  I6J16_11210: amino acid ABC transporter substrate-binding protein [K10001]
  I6J16_11200: ABC transporter permease subunit [K10002]
  I6J16_11205: amino acid ABC transporter permease [K10003]
  I6J16_11195: amino acid ABC transporter ATP-binding protein [K10004; EC 7.4.2.1]
  I6J16_10765: amino acid ABC transporter substrate-binding protein [K09969]
  I6J16_10770: ABC transporter permease subunit [K09970]
  I6J16_10775: amino acid ABC transporter permease [K09971]
  I6J16_04620: amino acid ABC transporter substrate-binding protein [K02424]
  I6J16_07540: transporter substrate-binding domain-containing protein [K02424]
  I6J16_04625: amino acid ABC transporter permease [K10009]
  I6J16_04630: amino acid ABC transporter ATP-binding protein [K10010; EC 7.4.2.1]
  I6J16_03990: MetQ/NlpA family ABC transporter substrate-binding protein [K02073]
  I6J16_05480: methionine ABC transporter substrate-binding protein [K02073]
  I6J16_05515: MetQ/NlpA family ABC transporter substrate-binding protein [K02073]
  I6J16_05690: MetQ/NlpA family ABC transporter substrate-binding protein [K02073]
  I6J16_06740: MetQ/NlpA family ABC transporter substrate-binding protein [K02073]
  I6J16_05500: ABC transporter permease subunit [K02072]
  I6J16_11615: ABC transporter permease [K02072]
  I6J16_05505: methionine ABC transporter ATP-binding protein [K02071]
  I6J16_11620: methionine ABC transporter ATP-binding protein [K02071]
  nikA (I6J16_04540): nickel ABC transporter, nickel/metallophore periplasmic binding protein [K15584]
  I6J16_04545: ABC transporter permease subunit [K15585]
  I6J16_04550: ABC transporter permease subunit [K15586]
  I6J16_04555: ABC transporter ATP-binding protein [K15587; EC 7.2.2.11]
  I6J16_04560: ABC transporter ATP-binding protein [K10824; EC 7.2.2.11]
  gsiB (I6J16_03510): glutathione ABC transporter substrate-binding protein GsiB [K13889]
  I6J16_03805: glutathione ABC transporter substrate-binding protein GsiB [K13889]
  I6J16_04090: glutathione ABC transporter substrate-binding protein [K13889]
  I6J16_05915: glutathione ABC transporter substrate-binding protein GsiB [K13889]
  gsiB (I6J16_07305): glutathione ABC transporter substrate-binding protein GsiB [K13889]
  I6J16_08100: glutathione ABC transporter substrate-binding protein [K13889]
  I6J16_00850: glutathione ABC transporter substrate-binding protein GsiB [K13889]
  gsiB (I6J16_01600): glutathione ABC transporter substrate-binding protein GsiB [K13889]
  gsiB (I6J16_02865): glutathione ABC transporter substrate-binding protein GsiB [K13889]
  gsiC (I6J16_02860): glutathione ABC transporter permease GsiC [K13890]
  gsiD (I6J16_02855): glutathione ABC transporter permease GsiD [K13891]
  I6J16_02870: dipeptide ABC transporter ATP-binding protein [K13892]
  I6J16_01775: ABC transporter substrate-binding protein [K23227]
  fhuB (I6J16_01770): Fe(3+)-hydroxamate ABC transporter permease FhuB [K23228]
  I6J16_01780: ABC transporter ATP-binding protein [K10829; EC 7.2.2.16]
  I6J16_06745: zinc ABC transporter substrate-binding protein [K09815]
  I6J16_06755: metal ABC transporter permease [K09816]
  I6J16_06750: metal ABC transporter ATP-binding protein [K09817; EC 7.2.2.20]
  cbiM (I6J16_03665): cobalt transporter CbiM [K02007]
  I6J16_03675: hypothetical protein [K02008]
  I6J16_03680: ABC transporter ATP-binding protein [K02006]
  I6J16_00615: DUF4198 domain-containing protein [K10094]
  I6J16_03660: DUF4198 domain-containing protein [K10094]
  I6J16_03670: hypothetical protein [K16915]
  I6J16_02135: energy-coupling factor transporter transmembrane protein EcfT [K16785]
  I6J16_00125: lipoprotein-releasing ABC transporter permease subunit [K09808]
  I6J16_00130: ABC transporter ATP-binding protein [K09810; EC 7.6.2.-]
  ccmD (I6J16_02580): heme exporter protein CcmD [K02196]
  ccsA (I6J16_02575): cytochrome c biogenesis protein CcsA [K02195]
  ccmB (I6J16_02570): heme exporter protein CcmB [K02194]
  ccmA (I6J16_02565): cytochrome c biogenesis heme-transporting ATPase CcmA [K02193; EC 7.6.2.5]
  lptF (I6J16_09665): LPS export ABC transporter permease LptF [K07091]
  lptG (I6J16_09660): LPS export ABC transporter permease LptG [K11720]
  lptB (I6J16_11170): LPS export ABC transporter ATP-binding protein [K06861; EC 7.5.2.5]
  I6J16_11040: FtsX-like permease family protein [K09811]
  I6J16_11045: ATP-binding cassette domain-containing protein [K09812]
  msbA (I6J16_08825): lipid A export permease/ATP-binding protein MsbA [K11085; EC 7.5.2.6]
  I6J16_03715: ABC transporter ATP-binding protein/permease [K02471]
  I6J16_04430: ABC transporter ATP-binding protein/permease [K02471]
  I6J16_04465: ABC transporter ATP-binding protein/permease [K02471]

Compounds on the reference map, across all species
Orthophosphate; L-Glutamate; D-Glucose; Heme; Manganese; Glycine; Zinc cation; L-Alanine; L-Lysine; L-Aspartate; Glutathione; Sulfate; L-Arginine; L-Glutamine; L-Serine; Copper; L-Ornithine; L-Phenylalanine; Urea; Nitrite; Sucrose; sn-Glycerol 3-phosphate; D-Fructose; Oligopeptide; Dipeptide; Choline; Glycerol; Biotin; D-Ribose; L-Leucine; Putrescine; L-Histidine; myo-Inositol; N-Acetyl-D-glucosamine; L-Proline; L-Amino acid; D-Mannose; Cobalt ion; D-Xylose; L-Valine; Cellobiose; L-Threonine; Maltose; Adenosine; Lactose; Nitrate; Taurine; Riboflavin; L-Arabinose; HCO3-; Nickel; Inosine; Uridine; Spermidine; Thiosulfate; Deoxyguanosine; D-Galacturonate; Lipopolysaccharide; Thiamine; Xylitol; Guanosine; Mannitol; L-Isoleucine; 5-Aminolevulinate; Pectate; Cytidine; Carnitine; L-Cystine; Raffinose; Erythritol; Deoxyuridine; Deoxyadenosine; Betaine; D-Sorbitol; D-Methionine; Phospholipid; Deoxycytidine; Choline sulfate; Cyclomaltodextrin; alpha,alpha-Trehalose; Orthophosphoric monoester; Hydroxyproline; Inositol 1-phosphate; 4-Trimethylammoniobutanoate; 4-Amino-5-hydroxymethyl-2-methylpyrimidine; Sodium cation; Cyanate; D-Allose; Phthalate; Xylobiose; Bacitracin; Chitobiose; Nopaline; D-Rhamnose; Xanthosine; Lipoprotein; Maltotriose; Maltodextrin; Oleandomycin; Isomaltotriose; Digalacturonate; 2-Aminoethylphosphonate; Galactose oligosaccharide; Methyl beta-D-galactoside; (E)-4-(Trimethylammonio)but-2-enoate; Octopine; Ciprofloxacin; Melibiose; Deoxyinosine; Vitamin B12; Fe(III)hydroxamate; Fe(III)dicitrate; Fe-enterobactin; Molybdate; Norfloxacin; Capsular polysaccharide; Lipo-oligosaccharide; Teichoic acid; Hemine; Sparfloxacin; Moxifloxacin; Polymyxin B; Colistin sulfate; Fe2+; Fe3+; Alkanesulfonate; Coelichelin; AI-2; Mannopine; Nickel(2+); N-Formyl-4-amino-5-aminomethyl-2-methylpyrimidine; alpha-1,5-L-Arabinobiose; alpha-1,5-L-Arabinotriose; alpha-1,5-L-Arabinotetraose; Aldotetraouronic acid; Tungstate; D-Galactofuranose; S-Methyl-L-cysteine; Maltotetraose

The pathway described above: ABC transporters - Sutterella wadsworthensis
KEGG pathway sws02010
Class: Environmental Information Processing > Membrane transport

The ATP-binding cassette (ABC) transporters form one of the largest known protein families, and are widespread in bacteria, archaea, and eukaryotes. They couple ATP hydrolysis to active transport of a wide variety of substrates such as ions, sugars, lipids, sterols, peptides, proteins, and drugs. The structure of a prokaryotic ABC transporter usually consists of three components; typically two integral membrane proteins each having six transmembrane segments, two peripheral proteins that bind and hydrolyze ATP, and a periplasmic (or lipoprotein) substrate-binding protein. Many of the genes for the three components form operons as in fact observed in many bacterial and archaeal genomes. On the other hand, in a typical eukaryotic ABC transporter, the membrane spanning protein and the ATP-binding protein are fused, forming a multi-domain protein with the membrane-spanning domain (MSD) and the nucleotide-binding domain (NBD).
